A KEGG organism pathway
Organism: Salipiger sp. CCB-MM3 (Prokaryotes > Bacteria > Alphaproteobacteria > Salipiger)
The steps and any description are KEGG's general ones. This genome's genes are matched to them by orthology.

[Reaction sequence 1 (genes listed for only part of it)]
Step 1: D-Glucose 1-phosphate <=> CDP-glucose. CTP + D-Glucose 1-phosphate <=> Diphosphate + CDP-glucose (R00956, EC 2.7.7.33). Catalysed by glucose-1-phosphate cytidylyltransferase: AYJ57_13170.
Step 2: CDP-glucose => CDP-4-dehydro-6-deoxy-D-glucose. CDP-glucose <=> CDP-4-dehydro-6-deoxy-D-glucose + H2O (R02426, EC 4.2.1.45). Catalysed by CDP-glucose 4,6-dehydratase: AYJ57_13165.
Step 3: CDP-4-dehydro-6-deoxy-D-glucose => CDP-4-dehydro-3,6-dideoxy-D-glucose. Reaction R03391 or R03392. No gene is listed for this step.
Step 4: CDP-4-dehydro-3,6-dideoxy-D-glucose => CDP-abequose. Reaction R08711. No gene is listed for this step.

[Further reactions]
UDP-glucose => UDP-glucuronate. UDP-glucose + H2O + 2 NAD+ <=> UDP-glucuronate + 2 NADH + 2 H+ (R00286, EC 1.1.1.22). Catalysed by UDPglucose 6-dehydrogenase: AYJ57_05590, AYJ57_25415.
D-Glucose 1-phosphate => dTDP-glucose. dTTP + D-Glucose 1-phosphate <=> Diphosphate + dTDP-glucose (R02328, EC 2.7.7.24). Catalysed by glucose-1-phosphate thymidylyltransferase: AYJ57_25445.
UDP-N-acetyl-alpha-D-glucosamine => UDP-N-acetyl-2-amino-2-deoxy-D-glucuronate. UDP-N-acetyl-alpha-D-glucosamine + 2 NAD+ + H2O <=> UDP-N-acetyl-2-amino-2-deoxy-D-glucuronate + 2 NADH + 2 H+ (R00421, EC 1.1.1.136). Catalysed by UDP-N-acetyl-D-glucosamine dehydrogenase: AYJ57_13225.
dTDP-4-dehydro-beta-L-rhamnose => dTDP-L-rhamnose. dTDP-L-rhamnose + NADP+ <=> dTDP-4-dehydro-beta-L-rhamnose + NADPH + H+ (R02777, EC 1.1.1.133). Catalysed by dTDP-4-dehydrorhamnose reductase: AYJ57_07300.
D-Mannose 1-phosphate <=> GDP-mannose. GTP + D-Mannose 1-phosphate <=> Diphosphate + GDP-mannose (R00885, EC 2.7.7.13). Catalysed by mannose-1-phosphate guanylyltransferase / mannose-6-phosphate isomerase: cpsB (AYJ57_22580), AYJ57_24980.
D-Glucose 1-phosphate <=> UDP-glucose. UTP + D-Glucose 1-phosphate <=> Diphosphate + UDP-glucose (R00289, EC 2.7.7.9). Catalysed by UTP--glucose-1-phosphate uridylyltransferase: AYJ57_01105, AYJ57_09575.
N-Acetyl-alpha-D-glucosamine 1-phosphate => UDP-N-acetyl-alpha-D-glucosamine. UTP + N-Acetyl-alpha-D-glucosamine 1-phosphate <=> Diphosphate + UDP-N-acetyl-alpha-D-glucosamine (R00416, EC 2.7.7.23). Catalysed by bifunctional UDP-N-acetylglucosamine pyrophosphorylase / glucosamine-1-phosphate N-acetyltransferase: glmU (AYJ57_02920).

[Other genes on the map]
AYJ57_13275: nucleoside-diphosphate sugar epimerase [K01784; EC 5.1.3.2]
AYJ57_04055: UDP-glucose 4-epimerase [K01784; EC 5.1.3.2]
AYJ57_09570: UDP-glucose 4-epimerase GalE [K01784; EC 5.1.3.2]
AYJ57_25335: UDP-galactopyranose mutase [K01854; EC 5.4.99.9]
AYJ57_05610: UDP-glucuronate 5-epimerase [K08679; EC 5.1.3.6]
AYJ57_10860: UDP-glucuronate 5-epimerase [K08679; EC 5.1.3.6]
AYJ57_22585: phosphomannomutase [K01840; EC 5.4.2.8]

The pathway described above: O-Antigen nucleotide sugar biosynthesis - Salipiger sp. CCB-MM3
KEGG pathway yan00541
Class: Metabolism > Glycan biosynthesis and metabolism
